FoF1-type ATP synthase in Sorangium cellulosum So ce56

Genome GCF_000067165.1 (Myxococcota); 8 of 12 orthologous groups present.

- AtpA, FoF1-type ATP synthase, alpha subunit (COG0056; EC 7.1.2.2): SCE_RS47865 (WP_012241969.1, 630 aa)
- AtpD, FoF1-type ATP synthase, beta subunit (COG0055; EC 7.1.2.2): SCE_RS22805 (WP_012237076.1, 474 aa)
- AtpG, FoF1-type ATP synthase, gamma subunit (COG0224; EC 7.1.2.2): SCE_RS47860 (WP_012241968.1, 323 aa)
- AtpH, FoF1-type ATP synthase, delta subunit (COG0712; EC 7.1.2.2): SCE_RS47870 (WP_012241970.1, 180 aa)
- AtpC, FoF1-type ATP synthase, epsilon subunit (COG0355; EC 7.1.2.2): SCE_RS22810 (WP_012237077.1, 185 aa)
- AtpB, FoF1-type ATP synthase, membrane subunit a (COG0356; EC 7.1.2.2): SCE_RS40840 (WP_012240588.1, 255 aa)
- AtpF, FoF1-type ATP synthase, membrane subunit b or b' (COG0711; EC 7.1.2.2): SCE_RS47880 (WP_231864629.1, 160 aa), SCE_RS58635 (WP_012241971.1, 333 aa)
- AtpE, FoF1-type ATP synthase, membrane subunit c/Archaeal/vacuolar-type H+-ATPase, subunit K (COG0636; EC 7.1.2.2): SCE_RS40845 (WP_012240589.1, 112 aa)
Not found in this genome: AtpI (COG3312), AtpZ (COG5336), Atp1 (COG5756), AtpR (COG5757)
